Tetrahydrofolylpolyglutamate biosynthesis in Melipona quadrifasciata

Class: Cofactor biosynthesis. Proteins placed by automatic annotation (unreviewed entries).

Member: tetrahydrofolate synthase (EC 6.3.2.17). Genes: WN51_09212 (A0A0N0U753)
  (6S)-5,6,7,8-tetrahydrofolyl-(gamma-L-Glu)(n) + L-glutamate + ATP = (6S)-5,6,7,8-tetrahydrofolyl-(gamma-L-Glu)(n+1) + ADP + phosphate + H(+) [RHEA:10580]
